Pentose and glucuronate interconversions - Filimonas lacunae
KEGG pathway fln00040
Organism: Filimonas lacunae (Prokaryotes > Bacteria > Bacteroidota > Filimonas)
Genes are placed on KEGG's reference pathway by orthology. The organism may not use every step.
Class: Metabolism > Carbohydrate metabolism

Galacturonate degradation, bacteria, galacturonate => pyruvate + glyceraldehyde-3P (module M00631, complete in this genome):
(1) D-Galacturonate <=> D-Tagaturonate (R01983, EC 5.3.1.12). Catalysed by glucuronate isomerase: FLA_0519.
(2) D-Tagaturonate => D-Altronate. D-Altronate + NAD+ <=> D-Tagaturonate + NADH + H+ (R02555, EC 1.1.1.58). Catalysed by tagaturonate reductase: FLA_0517.
(3) D-Altronate => 2-Dehydro-3-deoxy-D-gluconate. D-Altronate <=> 2-Dehydro-3-deoxy-D-gluconate + H2O (R01540, EC 4.2.1.7). Catalysed by altronate hydrolase: FLA_0518.
(4) 2-Dehydro-3-deoxy-D-gluconate <=> 2-Dehydro-3-deoxy-6-phospho-D-gluconate. ATP + 2-Dehydro-3-deoxy-D-gluconate <=> ADP + 2-Dehydro-3-deoxy-6-phospho-D-gluconate (R01541, EC 2.7.1.45). Catalysed by 2-dehydro-3-deoxygluconokinase: FLA_0523.
(5) 2-Dehydro-3-deoxy-6-phospho-D-gluconate <=> Pyruvate + D-Glyceraldehyde 3-phosphate. 2-Dehydro-3-deoxy-6-phospho-D-gluconate <=> D-Glyceraldehyde 3-phosphate + Pyruvate (R05605, EC 4.1.2.14). Catalysed by 2-dehydro-3-deoxyphosphogluconate aldolase / (4S)-4-hydroxy-2-oxoglutarate aldolase: FLA_0524.

Pectin degradation (module M00081, partly present):
(1) Pectin => Pectate. Pectin + n H2O <=> n Methanol + Pectate (R02362, EC 3.1.1.11). Catalysed by pectinesterase: FLA_0498, FLA_3370, FLA_2711, FLA_3192.
(2) Pectate => Digalacturonate. Pectate + H2O <=> Digalacturonate + Pectate (R02360, EC 3.2.1.15). Catalysed by polygalacturonase: FLA_3371.
(3) Digalacturonate => D-Galacturonate. Reaction R07413. No gene is listed for this step.

Further reactions:
UDP-glucose <=> UDP-glucuronate. UDP-glucose + H2O + 2 NAD+ <=> UDP-glucuronate + 2 NADH + 2 H+ (R00286, EC 1.1.1.22). Catalysed by UDPglucose 6-dehydrogenase: FLA_0283, FLA_0666.
D-Xylulose <=> D-Xylulose 5-phosphate. ATP + D-Xylulose <=> ADP + D-Xylulose 5-phosphate (R01639, EC 2.7.1.17). Catalysed by xylulokinase: FLA_5589.
D-Glucuronate <=> D-Fructuronate (R01482, EC 5.3.1.12). Catalysed by glucuronate isomerase: FLA_0519.
D-Mannonate <=> 2-Dehydro-3-deoxy-D-gluconate. D-Mannonate <=> 2-Dehydro-3-deoxy-D-gluconate + H2O (R05606, EC 4.2.1.8). Catalysed by mannonate dehydratase: FLA_5593.
L-Xylulose <=> L-Lyxose (R01906, EC 5.3.1.-). Catalysed by L-rhamnose isomerase / sugar isomerase: FLA_4919.
2-Dehydro-3-deoxy-D-xylonate => 2,5-Dioxopentanoate. 2-Dehydro-3-deoxy-D-xylonate <=> 2,5-Dioxopentanoate + H2O (R09186, EC 4.2.1.141). Catalysed by 2-dehydro-3-deoxy-D-arabinonate dehydratase: FLA_2805.
2,5-Dioxopentanoate => 2-Oxoglutarate. 2,5-Dioxopentanoate + NADP+ + H2O <=> 2-Oxoglutarate + NADPH + H+ (R00264, EC 1.2.1.26). Catalysed by 2,5-dioxopentanoate dehydrogenase: FLA_4335, FLA_2803.
D-Xylose <=> D-Xylulose (R01432, EC 5.3.1.5). Catalysed by xylose isomerase: FLA_5588.
Pectate => D-Galacturonate. Pectate + H2O <=> D-Galacturonate + Pectate (R01982, EC 3.2.1.15). Catalysed by polygalacturonase: FLA_3371.
Pectate => 4-(4-Deoxy-alpha-D-gluc-4-enuronosyl)-D-galacturonate. Pectate <=> 4-(4-Deoxy-alpha-D-gluc-4-enuronosyl)-D-galacturonate + Pectate (R02361, EC 4.2.2.2). Catalysed by pectate lyase: FLA_2712, FLA_1427.
4-(4-Deoxy-alpha-D-gluc-4-enuronosyl)-D-galacturonate => 5-Dehydro-4-deoxy-D-glucuronate. 4-(4-Deoxy-alpha-D-gluc-4-enuronosyl)-D-galacturonate <=> 2 5-Dehydro-4-deoxy-D-glucuronate (R04382, EC 4.2.2.6). Catalysed by oligogalacturonide lyase: FLA_4912.
5-Dehydro-4-deoxy-D-glucuronate <=> (4S)-4,6-Dihydroxy-2,5-dioxohexanoate (R04383, EC 5.3.1.17). Catalysed by 4-deoxy-L-threo-5-hexosulose-uronate ketol-isomerase: FLA_0522.
Digalacturonate => 4-Deoxy-L-threo-hex-4-enopyranuronate. Digalacturonate <=> 4-Deoxy-L-threo-hex-4-enopyranuronate + D-Galacturonate (R13198, EC 4.2.2.6). Catalysed by oligogalacturonide lyase: FLA_4912.
4-Deoxy-L-threo-hex-4-enopyranuronate <=> 5-Dehydro-4-deoxy-D-glucuronate (R13196, EC 4.2.99.25). Catalysed by unsaturated pyranuronate lyase: FLA_4893.
2-Dehydro-3-deoxy-D-gluconate <=> (4S)-4,6-Dihydroxy-2,5-dioxohexanoate. 2-Dehydro-3-deoxy-D-gluconate + NAD+ <=> (4S)-4,6-Dihydroxy-2,5-dioxohexanoate + NADH + H+ (R01542, EC 1.1.1.127). Catalysed by 2-dehydro-3-deoxy-D-gluconate 5-dehydrogenase: FLA_0521.
D-Ribulose 5-phosphate <=> D-Xylulose 5-phosphate (R01529, EC 5.1.3.1). Catalysed by ribulose-phosphate 3-epimerase: FLA_1239.
D-Ribulose <=> D-Ribulose 5-phosphate. ATP + D-Ribulose <=> ADP + D-Ribulose 5-phosphate (R01526, EC 2.7.1.16). Catalysed by L-ribulokinase: FLA_1870.
L-Arabinose <=> L-Ribulose (R01761, EC 5.3.1.4). Catalysed by L-arabinose isomerase: FLA_1868.
L-Ribulose <=> L-Ribulose 5-phosphate. ATP + L-Ribulose <=> ADP + L-Ribulose 5-phosphate (R02439, EC 2.7.1.16). Catalysed by L-ribulokinase: FLA_1870.
L-Ribulose 5-phosphate <=> D-Xylulose 5-phosphate (R05850, EC 5.1.3.4). Catalysed by L-ribulose-5-phosphate 4-epimerase: FLA_1869.

Modules complete in this genome:
Galacturonate degradation, bacteria, galacturonate => pyruvate + glyceraldehyde-3P (M00631)
